Organism: Micromonospora haikouensis. Proteins placed by automatic annotation (unreviewed entries).

Sub-pathway: L-valine from pyruvate
Step 1 of 4: acetolactate synthase (EC 2.2.1.6). Genes: TK50_08680 (A0A0D0X2Z6), TK50_08675 (A0A0D0X7N7)
  2 pyruvate + H(+) = (2S)-2-acetolactate + CO2 [RHEA:25249]
Step 2 of 4: ketol-acid reductoisomerase (NADP(+)) (EC 1.1.1.86); ketol-acid reductoisomerase [NAD(P)(+)] (EC 1.1.1.383). Genes: ilvC (TK50_08685, A0A0D0V3E4)
  (2R)-2,3-dihydroxy-3-methylbutanoate + NADP(+) = (2S)-2-acetolactate + NADPH + H(+) [RHEA:22068]
  (2R,3R)-2,3-dihydroxy-3-methylpentanoate + NADP(+) = (S)-2-ethyl-2-hydroxy-3-oxobutanoate + NADPH + H(+) [RHEA:13493]
Step 3 of 4: dihydroxy-acid dehydratase (EC 4.2.1.9). Genes: ilvD (TK50_08665, A0A0D0X3G7)
  (2R)-2,3-dihydroxy-3-methylbutanoate = 3-methyl-2-oxobutanoate + H2O [RHEA:24809]
  (2R,3R)-2,3-dihydroxy-3-methylpentanoate = (S)-3-methyl-2-oxopentanoate + H2O [RHEA:27694]
Step 4 of 4: branched-chain-amino-acid transaminase (EC 2.6.1.42). Genes: TK50_00145 (A0A0D0VTX9)
  L-leucine + 2-oxoglutarate = 4-methyl-2-oxopentanoate + L-glutamate [RHEA:18321]
  L-isoleucine + 2-oxoglutarate = (S)-3-methyl-2-oxopentanoate + L-glutamate [RHEA:24801]
  L-valine + 2-oxoglutarate = 3-methyl-2-oxobutanoate + L-glutamate [RHEA:24813]
Step 4 of 4: branched-chain-amino-acid transaminase (EC 2.6.1.42). Genes: TK50_08710 (A0A0D0V3F0)
  L-isoleucine + 2-oxoglutarate = (S)-3-methyl-2-oxopentanoate + L-glutamate [RHEA:24801]
  L-leucine + 2-oxoglutarate = 4-methyl-2-oxopentanoate + L-glutamate [RHEA:18321]
  L-valine + 2-oxoglutarate = 3-methyl-2-oxobutanoate + L-glutamate [RHEA:24813]

Pathway: L-valine biosynthesis (amino-acid biosynthesis) in Micromonospora haikouensis.
